A KEGG organism pathway
Organism: Desulfonema limicola (Prokaryotes > Bacteria > Thermodesulfobacteriota > Desulfonema)
Derived from the reference map by orthology, which does not show that the pathway is active here.

## Reactions
* Penicillin => 6-Aminopenicillanate. Penicillin + H2O <=> Carboxylate + 6-Aminopenicillanate (R02170, EC 3.5.1.11). Catalysed by penicillin G amidase: dnl_02670.
* Penicillin => Penicilloic acid. Penicillin + H2O <=> Penicilloic acid (R06363, EC 3.5.2.6). Catalysed by beta-lactamase class A: dnl_40040.

The pathway described above: Penicillin and cephalosporin biosynthesis - Desulfonema limicola
KEGG pathway dli00311
Class: Metabolism > Biosynthesis of other secondary metabolites

Penicillins (Penams) and cephalosporins (cephems) are beta-lactam antibiotics containing 6-aminopenicillanate (6-APA) and 7-aminocephalosporanate (7-ACA) nuclei, respectively. 6-APA and 7-ACA are key intermediates for a variety of semisynthetic penicillin and cephalosporin derivatives. Penicillins are produced only by fungi, while cephalosporins (including cephamycins) are produced by fungi and bacteria. Both antibiotics are synthesized from L-2-aminoadipate, L-cysteine and L-valine through a common pathway. It starts with the condensation of these three amino acids by the non-ribosomal peptide synthetase to form the tripeptide delta-(L-2-aminoadipyl)-L-cysteinyl-D-valine (ACV). The linear ACV tripeptide is then converted to bicyclic isopenicillin N by isopenicillin N synthase, in which the beta-lactam ring is formed. Isopenicillin N is the branch point of penicillin and cephalosporin pathways.
